PpGpp biosynthesis in Streptomyces corchorusii

Class: Purine metabolism. Proteins placed by automatic annotation (unreviewed entries).

Sub-pathway: ppGpp from GTP
Step 1 of 2: GTP diphosphokinase (EC 2.7.6.5). Genes: AQJ11_30785 (A0A117QBR9)
  GTP + ATP = guanosine 3'-diphosphate 5'-triphosphate + AMP [RHEA:22088]
